One subsystem of EMBL GEMs Psychroserpens burtonensis DSM 12212, a genome-scale metabolic model of Psychroserpens burtonensis DSM 12212: 12 reactions and 2 genes.
The model file names no subsystems; reactions are grouped by the subsystem or pathway that their identifiers have in BiGG, VMH, KEGG or MetaCyc, so a group may be only a fragment of its pathway.

1. 3-hydroxypimeloyl-CoA dehydrogenase, EC 1.1.1.35
   NAD+ + 3-Hydroxypimelyl-CoA ⇌ H+ + NADH + 3-Oxopimeloyl-CoA  (cytosol)
   Genes: WP_028871824.1

2. Oxopimelylcoa:glutarylcoa acyltransferase, EC 2.3.1.16
   CoA + 3-Oxopimeloyl-CoA ⇌ Acetyl-CoA + 5 H+ + Glutaryl-CoA  (cytosol)
   Genes: WP_028871528.1

3. Benzylsuccinyl-CoA dehydrogenase
   FADH2 + E-Phenylitaconyl-CoA → FAD + Benzylsuccinyl-CoA  (cytosol)

4. Benzylsuccinate CoA-transferase, EC 2.8.3.15
   Succinyl-CoA + Benzylsuccinate ⇌ Succinate + Benzylsuccinyl-CoA  (cytosol)

5. Benzylsuccinate synthase, EC 4.1.99.11
   Fumarate + Toluene ⇌ Benzylsuccinate  (cytosol)

6. 6-oxo-cyclohex-1-ene-carbonyl-CoA hydrolase, EC 3.7.1.21
   3-Hydroxypimelyl-CoA → 4 H+ + 2 H2O + 6-oxocyclohex-1-ene-1-carboxyl-CoA  (cytosol)

7. 6-hydroxycyclohex-1-ene-1-carbonyl CoA dehydrogenase, EC 1.1.1.368
   NAD+ + 6-Hydroxycyclohex-1-ene-1-carboxyl-CoA ⇌ 5 H+ + NADH + 6-oxocyclohex-1-ene-1-carboxyl-CoA  (cytosol)

8. Phenylitaconyl-CoA hydratase, EC 4.2.1.-
   H2O + E-Phenylitaconyl-CoA ⇌ (Hydroxymethylphenyl)succinyl-CoA  (cytosol)

9. 2-[hydroxy(phenyl)methyl]-succinyl-CoA dehydrogenase
   NAD+ + (Hydroxymethylphenyl)succinyl-CoA ⇌ H+ + NADH + O-Succinylbenzoyl-CoA  (cytosol)

10. Benzoylsuccinyl-CoA thiolase
   CoA + 4 H+ + O-Succinylbenzoyl-CoA ⇌ Succinyl-CoA + Benzoyl-CoA  (cytosol)

11. BenzoylCoA reductase (Ech associated, periplasm) 6 protons
   6 H+ [periplasm] + Benzoyl-CoA [cytosol] + Ferredoxin (reduced form 4:2) [cytosol] ⇌ 4 H+ [cytosol] + Cyclohexa-1,5-dienecarbonyl-CoA [cytosol] + Ferredoxin (oxidized form 4:2) [cytosol]

12. Cyclohexa-1,5-dienecarbonyl-CoA hydro-lyase, EC 4.2.1.100
   H2O + Cyclohexa-1,5-dienecarbonyl-CoA ⇌ 6-Hydroxycyclohex-1-ene-1-carboxyl-CoA  (cytosol)

Genes: WP_028871824.1, WP_028871528.1

Subsystem: Aromatic Compound degradation